Pyridoxal 5'-phosphate salvage in Falsiroseomonas algicola

Class: Cofactor metabolism. Proteins placed by automatic annotation (unreviewed entries).

Sub-pathway: pyridoxal 5'-phosphate from pyridoxal
Step 1 of 1: pyridoxal kinase (EC 2.7.1.35). Genes: pdxY (G3576_02660, A0A6M1LFR9)
  pyridoxal + ATP = pyridoxal 5'-phosphate + ADP + H(+) [RHEA:10224]

Sub-pathway: pyridoxal 5'-phosphate from pyridoxine 5'-phosphate
Step 1 of 1: pyridoxal 5'-phosphate synthase (EC 1.4.3.5). Genes: pdxH (G3576_22095, A0A6M1LQP8)
  pyridoxine 5'-phosphate + O2 = pyridoxal 5'-phosphate + H2O2 [RHEA:15149]
  pyridoxamine 5'-phosphate + O2 + H2O = pyridoxal 5'-phosphate + H2O2 + NH4(+) [RHEA:15817]
